# Predicted complex ABHD16A-SLC31A2
Organism: Homo sapiens
Complex Portal accession: CPX-18213

Components:
SLC31A2 (Protein SLC31A2, UniProt O15432)
ABHD16A (Phosphatidylserine lipase ABHD16A, UniProt O95870)

hu.MAP: huMAP3_01548.1
Evidence: machine learning method evidence used in automatic assertion (ECO:0008004)